RNA processing > RNA 5'-end capping > mRNA cap methyltransferase
Chara braunii, MapMan bin assignment (PLAZA 5.0)

Identifier: 16.1.2
Parent bin: RNA processing > RNA 5'-end capping

Genes assigned to this bin (2):
- CBR_g52011
- CBR_g12774
